Organism: Chenopodium quinoa
Source: MapMan bin assignment (MapMan store resource 546)

Genes assigned to this bin (3):
- aur62001800-ra
- aur62020969-ra
- aur62027298-ra

MapMan bin: Protein biosynthesis > ribosome biogenesis > rRNA biosynthesis > post-transcriptional rRNA modification > pseudouridylation > H/ACA small nucleolar ribonucleoprotein (snoRNP) rRNA pseudouridylation complex > pseudouridine synthase component Nap57/CBF5
Identifier: 17.1.1.2.2.1.1
Parent bin: Protein biosynthesis > ribosome biogenesis > rRNA biosynthesis > post-transcriptional rRNA modification > pseudouridylation > H/ACA small nucleolar ribonucleoprotein (snoRNP) rRNA pseudouridylation complex
